Pathway: Folate transport and metabolism - Nonomuraea coxensis
KEGG pathway ncx04981
Organism: Nonomuraea coxensis (Prokaryotes > Bacteria > Actinomycetota > Nonomuraea)
Genes are placed on KEGG's reference pathway by orthology. The organism may not use every step.
Class: Organismal Systems > Digestive system

Genes:
* Nocox_37915: 5-formyltetrahydrofolate cyclo-ligase family protein [K01934; EC 6.3.3.2]
* glyA1 (Nocox_07975): Serine hydroxymethyltransferase [K00600; EC 2.1.2.1]
* glyA2 (Nocox_29755): Serine hydroxymethyltransferase 1 [K00600; EC 2.1.2.1]
* mmuM (Nocox_14835): Homocysteine S-methyltransferase [K00547; EC 2.1.1.10]
* metH (Nocox_26185): Methionine synthase [K00548; EC 2.1.1.13]
